Galactose metabolism in Bacteroides coprosuis DSM 18011

Class: Carbohydrate metabolism. Proteins placed by automatic annotation (unreviewed entries).

Member: UDP-glucose 4-epimerase (EC 5.1.3.2). Genes: Bcop_1357 (F3ZNX8)
  UDP-alpha-D-glucose = UDP-alpha-D-galactose [RHEA:22168]
